MapMan bin: RNA processing > RNA 3'-end processing > mRNA polyadenylation > Cleavage Stimulatory Factor (CstF) complex > component CstF77/Rna14
Species: Fragaria vesca
Database: MapMan bin assignment (PLAZA 5.0)
Identifier: 16.3.1.3.1
Parent bin: RNA processing > RNA 3'-end processing > mRNA polyadenylation > Cleavage Stimulatory Factor (CstF) complex

Genes assigned to this bin (2):
- FvH4_5g27050
- FvH4_6g34990
